Organism: Solidesulfovibrio magneticus RS-1. Proteins placed by automatic annotation (unreviewed entries).

Sub-pathway: chorismate from D-erythrose 4-phosphate and phosphoenolpyruvate
Step 3 of 7: 3-dehydroquinate dehydratase (EC 4.2.1.10). Genes: aroQ (DMR_23990, C4XT93)
  3-dehydroquinate = 3-dehydroshikimate + H2O [RHEA:21096]
Step 4 of 7: shikimate dehydrogenase (NADP(+)) (EC 1.1.1.25). Genes: aroE (DMR_07350, C4XJ62)
  shikimate + NADP(+) = 3-dehydroshikimate + NADPH + H(+) [RHEA:17737]
Step 5 of 7: shikimate kinase (EC 2.7.1.71). Genes: aroL (DMR_27440, C4XGS7), aroK (DMR_08110, C4XJU7)
  shikimate + ATP = 3-phosphoshikimate + ADP + H(+) [RHEA:13121]
Step 6 of 7: 3-phosphoshikimate 1-carboxyvinyltransferase (EC 2.5.1.19). Genes: aroA (DMR_05340, C4XI63)
  3-phosphoshikimate + phosphoenolpyruvate = 5-O-(1-carboxyvinyl)-3-phosphoshikimate + phosphate [RHEA:21256]
Step 7 of 7: chorismate synthase (EC 4.2.3.5). Genes: aroC (DMR_43630, C4XQX4)
  5-O-(1-carboxyvinyl)-3-phosphoshikimate = chorismate + phosphate [RHEA:21020]

Pathway: chorismate biosynthesis (metabolic intermediate biosynthesis) in Solidesulfovibrio magneticus RS-1.
